Organism: Pontibacterium sinense. Proteins placed by automatic annotation (unreviewed entries).

Member: acetyl-CoA C-acyltransferase (EC 2.3.1.16). Genes: fadA (IOQ59_05700, A0A8J7K5C2)
  an acyl-CoA + acetyl-CoA = a 3-oxoacyl-CoA + CoA [RHEA:21564]
Member: 3-hydroxyacyl-CoA dehydrogenase (EC 1.1.1.35). Genes: fadB (IOQ59_05695, A0A8J7FC99), fadB (IOQ59_07875, A0A8J7FD17), IOQ59_16825 (A0A8J7KB99)
  a (3S)-3-hydroxyacyl-CoA + NAD(+) = a 3-oxoacyl-CoA + NADH + H(+) [RHEA:22432]
Other members. Genes: IOQ59_05635 (A0A8J7FB04)

Pathway: fatty acid beta-oxidation (lipid metabolism) in Pontibacterium sinense.
